# Pertussis - Ottowia sp. oral taxon 894
KEGG pathway oto05133
Organism: Ottowia sp. oral taxon 894 (Prokaryotes > Bacteria > Betaproteobacteria > Ottowia)
Derived from the reference map by orthology, which does not show that the pathway is active here.
Class: Human Diseases > Infectious disease: bacterial

## Genes
  ADJ79_12290: hypothetical protein [K11003]
  ADJ79_12285: peptidase C39 [K11004]
  ADJ79_04505: channel protein TolC [K12340]
